Aromatic amino acid biosynthesis in endosymbiont of Rhynchophorus ferrugineus

Genome GCF_004296495.1 (Gammaproteobacteria); 9 of 23 orthologous groups present.

- AroG1, 3-deoxy-D-arabino-heptulosonate 7-phosphate (DAHP) synthase (COG0722; EC 2.5.1.54): NARRFE1_RS01035 (WP_148708487.1, 350 aa)
- AroB, 3-dehydroquinate synthetase (COG0337; EC 4.2.3.4): NARRFE1_RS01055 (WP_148708491.1, 363 aa)
- AroQ, 3-dehydroquinate dehydratase (COG0757; EC 4.2.1.10): NARRFE1_RS00650 (WP_148708420.1, 147 aa)
- AroE, Shikimate 5-dehydrogenase (COG0169; EC 1.1.1.25): NARRFE1_RS00930 (WP_148708467.1, 277 aa)
- AroK, Shikimate kinase (COG0703; EC 2.7.1.71): NARRFE1_RS01050 (WP_148708490.1, 174 aa)
- AroA, 5-enolpyruvylshikimate-3-phosphate synthase (COG0128; EC 2.5.1.19): NARRFE1_RS00035 (WP_148708321.1, 428 aa)
- AroC, Chorismate synthase (COG0082; EC 4.2.3.5): NARRFE1_RS00515 (WP_148708398.1, 359 aa)
- PheA, Chorismate mutase (COG1605; EC 5.4.99.5): NARRFE1_RS01040 (WP_148708488.1, 374 aa)
- TyrA, Prephenate dehydrogenase (COG0287; EC 1.3.1.12): NARRFE1_RS01040 (WP_148708488.1, 374 aa)
Not found in this genome: AroGA (COG2876), AroG2 (COG3200), AroD (COG0710), AroK2 (COG1685), AroH (COG4401), PheA2 (COG0077), TrpE (COG0147), PabA (COG0512), TrpD (COG0547), TrpF (COG0135), TrpC (COG0134), TrpA (COG0159), TrpB (COG0133), TrpB2 (COG1350)
